# Nucleotide excision repair - Limnobacter profundi
KEGG pathway limn03420
Organism: Limnobacter profundi (Prokaryotes > Bacteria > Betaproteobacteria > Limnobacter)
Genes are placed on KEGG's reference pathway by orthology. The organism may not use every step.
Class: Genetic Information Processing > Replication and repair

## Genes
- mfd (HKT17_09000): transcription-repair coupling factor [K03723; EC 5.6.2.4]
- uvrA (HKT17_02075): excinuclease ABC subunit UvrA [K03701]
- uvrA (HKT17_12525): excinuclease ABC subunit UvrA [K03701]
- uvrB (HKT17_05340): excinuclease ABC subunit UvrB [K03702]
- uvrC (HKT17_08865): excinuclease ABC subunit UvrC [K03703]
- HKT17_10975: UvrD-helicase domain-containing protein [K03657; EC 5.6.2.4]
- HKT17_12745: ATP-dependent helicase [K03657; EC 5.6.2.4]
- polA (HKT17_10955): DNA polymerase I [K02335; EC 2.7.7.7]
- ligA (HKT17_07880): NAD-dependent DNA ligase LigA [K01972; EC 6.5.1.2]
